A KEGG organism pathway
Organism: Actinomyces sp. Chiba101 (Prokaryotes > Bacteria > Actinomycetota > Actinomyces)
Genes are placed on KEGG's reference pathway by orthology. The organism may not use every step.

[Reactions]
  Phosphatidate => CDP-diacylglycerol. CTP + Phosphatidate <=> Diphosphate + CDP-diacylglycerol (R01799, EC 2.7.7.41). Catalysed by phosphatidate cytidylyltransferase: CHIBA101_0935, CHIBA101_1447.
  1,2-Diacyl-sn-glycerol => Phosphatidate. ATP + 1,2-Diacyl-sn-glycerol <=> ADP + Phosphatidate (R02240, EC 2.7.1.107). Catalysed by diacylglycerol kinase (ATP): CHIBA101_0066, CHIBA101_0226.
  sn-Glycero-3-phosphocholine => sn-Glycerol 3-phosphate + Choline. sn-Glycero-3-phosphocholine + H2O <=> Choline + sn-Glycerol 3-phosphate (R01030, EC 3.1.4.46). Catalysed by glycerophosphoryl diester phosphodiesterase: CHIBA101_1858, CHIBA101_2255.
  sn-Glycerol 3-phosphate <=> Glycerone phosphate. sn-Glycerol 3-phosphate + NAD+ <=> Glycerone phosphate + NADH + H+ (R00842, EC 1.1.1.94). Catalysed by glycerol-3-phosphate dehydrogenase (NAD(P)+): CHIBA101_1569.
  1-Acyl-sn-glycerol 3-phosphate => Phosphatidate. Phosphatidate + CoA <=> 1-Acyl-sn-glycerol 3-phosphate + Acyl-CoA (R02241, EC 2.3.1.51). Catalysed by 1-acyl-sn-glycerol-3-phosphate acyltransferase: CHIBA101_1090, CHIBA101_1446, CHIBA101_1570.
  Glycerone phosphate => sn-Glycerol 1-phosphate. sn-Glycerol 1-phosphate + NAD+ <=> Glycerone phosphate + NADH + H+ (R05679, EC 1.1.1.261). Catalysed by glycerol-1-phosphate dehydrogenase [NAD(P)+]: CHIBA101_0524.
  Glycerone phosphate => sn-Glycerol 1-phosphate. sn-Glycerol 1-phosphate + NADP+ <=> Glycerone phosphate + NADPH + H+ (R05680, EC 1.1.1.261). Catalysed by glycerol-1-phosphate dehydrogenase [NAD(P)+]: CHIBA101_0524.
  sn-Glycerol 3-phosphate <=> Glycerone phosphate. sn-Glycerol 3-phosphate + NADP+ <=> Glycerone phosphate + NADPH + H+ (R00844, EC 1.1.1.94). Catalysed by glycerol-3-phosphate dehydrogenase (NAD(P)+): CHIBA101_1569.
  sn-Glycerol 3-phosphate <=> Glycerone phosphate. sn-Glycerol 3-phosphate + FAD <=> Glycerone phosphate + FADH2 (R00848, EC 1.1.5.3). Catalysed by glycerol-3-phosphate dehydrogenase: CHIBA101_0517.
  sn-Glycerol 3-phosphate => CDP-glycerol. CTP + sn-Glycerol 3-phosphate <=> Diphosphate + CDP-glycerol (R00856, EC 2.7.7.39). Catalysed by glycerol-3-phosphate cytidylyltransferase: CHIBA101_1701, CHIBA101_2166.
  sn-Glycero-3-phosphoethanolamine => Ethanolamine + sn-Glycerol 3-phosphate. sn-Glycero-3-phosphoethanolamine + H2O <=> Ethanolamine + sn-Glycerol 3-phosphate (R01470, EC 3.1.4.46). Catalysed by glycerophosphoryl diester phosphodiesterase: CHIBA101_1858, CHIBA101_2255.
  CDP-diacylglycerol => Phosphatidylglycerophosphate. CDP-diacylglycerol + sn-Glycerol 3-phosphate <=> CMP + Phosphatidylglycerophosphate (R01801, EC 2.7.8.5). Catalysed by CDP-diacylglycerol---glycerol-3-phosphate 3-phosphatidyltransferase: CHIBA101_1606.
  Phosphatidylglycerol => Cardiolipin. 2 Phosphatidylglycerol <=> Cardiolipin + Glycerol (R07390, EC 2.7.8.-). Catalysed by cardiolipin synthase A/B: CHIBA101_0289.

Name of this pathway: Glycerophospholipid metabolism - Actinomyces sp. Chiba101
KEGG pathway actc00564
Class: Metabolism > Lipid metabolism
